Organism: Streptomyces scabichelini. Proteins placed by automatic annotation (unreviewed entries).

Member: 2-phospho-L-lactate transferase (EC 2.7.8.28). Genes: fbiA (G5C60_49650, A0A6G4VMV8)
  enolpyruvoyl-2-diphospho-5'-guanosine + 7,8-didemethyl-8-hydroxy-5-deazariboflavin = dehydro coenzyme F420-0 + GMP + H(+) [RHEA:27510]
Member: phosphoenolpyruvate guanylyltransferase (EC 2.7.7.105). Genes: cofC (G5C60_13560, A0A6G4V3N3)
  phosphoenolpyruvate + GTP + H(+) = enolpyruvoyl-2-diphospho-5'-guanosine + diphosphate [RHEA:30519]
Member: coenzyme F420-1:gamma-L-glutamate ligase (EC 6.3.2.34); coenzyme F420-0:L-glutamate ligase (EC 6.3.2.31); dehydro coenzyme F420 reductase (EC 1.3.8.17). Genes: fbiB (G5C60_49655, A0A6G4VNU5)
  oxidized coenzyme F420-1 + GTP + L-glutamate = oxidized coenzyme F420-2 + GDP + phosphate + H(+) [RHEA:30523]
  oxidized coenzyme F420-0 + GTP + L-glutamate = oxidized coenzyme F420-1 + GDP + phosphate + H(+) [RHEA:30555]
  oxidized coenzyme F420-0 + FMN + H(+) = dehydro coenzyme F420-0 + FMNH2 [RHEA:60360]

Pathway: coenzyme F420 biosynthesis (cofactor biosynthesis) in Streptomyces scabichelini.
